One subsystem of AGORA2 Peptoniphilus duerdenii ATCC BAA 1640, a genome-scale metabolic model of Peptoniphilus duerdenii ATCC BAA 1640, version 2.01: 12 reactions and 13 genes.
Reactions are grouped by the subsystem they have in other AGORA2 strains.

reaction | equation | compartment | EC | gene rule | PMID
acetate kinase | Acetate + ATP <-> Acetyl phosphate + ADP | cytoplasm | 2.7.2.1 | HMPREF9225_RS04455 | -
phosphotransacetylase | Acetyl-CoA + hydrogenphosphate <-> Acetyl phosphate + Coenzyme A | cytoplasm | 2.3.1.8 | HMPREF9225_RS03675 | -
alcohol dehydrogenase (butanol) | butanol + Nicotinamide adenine dinucleotide <-> Butanal + proton + Nicotinamide adenine dinucleotide - reduced | cytoplasm | 1.1.1.- | HMPREF9225_RS04115 and unknown gene | -
Hydroxyacylglutathione Hydrolase | Water + (R)-S-lactoylglutathionate(1-) -> Reduced glutathione + proton + D-lactate | cytoplasm | 3.1.2.6 | HMPREF9225_RS07695 or HMPREF9225_RS04245 | -
Lactaldehyde Dehydrogenase | Water + (S)-lactaldehyde + Nicotinamide adenine dinucleotide -> 2 proton + L-lactate + Nicotinamide adenine dinucleotide - reduced | cytoplasm | 1.2.1.22 | HMPREF9225_RS03265 | -
L-Lactate dehydrogenase, irreversible | 2 Ferricytochrome c + L-lactate -> 2 Ferrocytochrome C + 2 proton + Pyruvate | cytoplasm | - | HMPREF9225_RS05690 | -
pyruvate formate lyase | Coenzyme A + Pyruvate -> Acetyl-CoA + Formate | cytoplasm | 2.3.1.54 | HMPREF9225_RS00045 or HMPREF9225_RS00050 or HMPREF9225_RS00040 | -
Pyruvate-flavodoxin oxidoreductase (EC 1.2.7.-) | Acetyl-CoA + Carbon dioxide + Reduced ferredoxin <-> Coenzyme A + Oxidized ferredoxin + proton + Pyruvate | cytoplasm | 1.2.7.1 | HMPREF9225_RS08450 | -
L-Lactate dehydrogenase (ubiquinone) | L-lactate + Ubiquinone-8 -> Pyruvate + Ubiquinol-8 | cytoplasm | 1.1.2.3 | HMPREF9225_RS05690 | -
L-Lactate dehydrogenase (menaquinone) | L-lactate + Menaquinone 8 -> Menaquinol 8 + Pyruvate | cytoplasm | 1.1.2.3 | HMPREF9225_RS05690 | -
Malic Enzyme (NADP) | L-malate + Nicotinamide adenine dinucleotide phosphate -> Carbon dioxide + Nicotinamide adenine dinucleotide phosphate - reduced + Pyruvate | cytoplasm | 1.1.1.40 | HMPREF9225_RS01915 | -
Methylglyoxal Synthase | Dihydroxyacetone phosphate -> methylglyoxal + hydrogenphosphate | cytoplasm | 4.2.3.3 | HMPREF9225_RS08990 | -

Genes: HMPREF9225_RS04455, HMPREF9225_RS04115, HMPREF9225_RS07695, HMPREF9225_RS04245, HMPREF9225_RS03265, HMPREF9225_RS05690, HMPREF9225_RS01915, HMPREF9225_RS08990, HMPREF9225_RS00045, HMPREF9225_RS00050, HMPREF9225_RS00040, HMPREF9225_RS08450, HMPREF9225_RS03675

Subsystem: Pyruvate metabolism